Nucleotide interconversion in Serratia fonticola RB 25
Subsystem of AGORA2 Serratia fonticola RB 25, a genome-scale metabolic model of Serratia fonticola RB 25, version 2.01. It holds 75 reactions and 50 genes.

- 2,3-cyclic UMP(1-) + H2O → 3-UMP(2-) + H+ in the cytosol. 2,3-Cyclic UMP 3-nucleotidohydrolase (EC 3.1.4.16), encoded by g.214943.CDS.2113.
- 2,3-Cyclic CMP + H2O → 3-cmp + H+ in the cytosol. 2,3-Cyclic CMP 3-nucleotidohydrolase (EC 3.1.4.16), encoded by g.214943.CDS.2113.
- 2,3-Cyclic AMP + H2O → 3-AMP(2-) + H+ in the cytosol. 2,3-Cyclic AMP 3-nucleotidohydrolase (EC 3.1.4.16), encoded by g.214943.CDS.2113.
- 2,3-Cyclic GMP + H2O → 3-GMP + H+ in the cytosol. 2,3-Cyclic GMP 3-nucleotidohydrolase (EC 3.1.4.16), encoded by g.214943.CDS.2113.
- ATP + Deoxycytidine ⇌ ADP + dCMP + H+ in the cytosol. deoxycytidine kinase (EC 2.7.1.74), no gene assigned.
- ATP + dCMP ⇌ ADP + dCDP in the cytosol. Cytidylate Kinase (dCMP) (EC 2.7.4.13, 2.7.4.14, 2.7.4.25), encoded by g.214943.CDS.4274.
- ATP + dCDP ⇌ ADP + dCTP in the cytosol. Nucleoside-Diphosphate Kinase (ATP:dCDP) (EC 2.7.4.6), encoded by g.214943.CDS.1873.
- dCTP + H2O + H+ → dUTP + Ammonium in the cytosol. dCTP deaminase (EC 3.5.4.13), encoded by g.214943.CDS.4510.
- ATP + dUDP ⇌ ADP + dUTP in the cytosol. Nucleoside-Diphosphate Kinase (ATP:dUDP) (EC 2.7.4.6), encoded by g.214943.CDS.1873.
- AMP + ATP ⇌ 2 ADP in the cytosol. Adenylate Kinase (EC 2.7.4.3), encoded by g.214943.CDS.3771.
- ATP → 3,5-cyclic AMP(1-) + Diphosphate in the cytosol. Adenylate Cyclase (EC 4.6.1.1), encoded by (g.214943.CDS.2718 or g.214943.CDS.1033) or (g.214943.CDS.1033 or g.214943.CDS.2718).
- 3,5-cyclic AMP(1-) + H2O → AMP + H+ in the cytosol. 3, 5-Cyclic-Nucleotide Phosphodiesterase (EC 3.1.4.17, 3.1.4.53), encoded by g.214943.CDS.1766 or g.214943.CDS.3136.
- ADPribose + H2O → AMP + 2 H+ + alpha-D-Ribose 5-phosphate in the cytosol. ADPribose Diphosphatase (EC 3.6.1.13), encoded by g.214943.CDS.1829.
- AMP + H2O + H+ → IMP + Ammonium in the cytosol. Adenosine Monophosphate Deaminase (EC 3.5.4.17, 3.5.4.6), encoded by g.214943.CDS.2441.
- L-aspartate + GTP + IMP → N6-(1,2-Dicarboxyethyl)-AMP + GDP + 2 H+ + phosphate in the cytosol. Adenylosuccinate Synthase (EC 6.3.4.4), encoded by g.214943.CDS.2701.
- H2O + IMP + NAD+ → H+ + NADH + Xanthosine 5-phosphate in the cytosol. IMP Dehydrogenase (EC 1.1.1.205), encoded by g.214943.CDS.334.
- ATP + L-glutamine + H2O + Xanthosine 5-phosphate → AMP + L-glutamate + GMP + 2 H+ + Diphosphate in the cytosol. GMP Synthase (EC 6.3.5.2), encoded by g.214943.CDS.1959 or g.214943.CDS.809.
- ATP + GMP ⇌ ADP + GDP in the cytosol. Guanylate Kinase (GMP:ATP) (EC 2.7.4.8), encoded by (g.214943.CDS.3955 or g.214943.CDS.2444) or (g.214943.CDS.3955 or g.214943.CDS.2444).
- dATP + GMP ⇌ dADP + GDP in the cytosol. guanylate kinase (GMPdATP) (EC 2.7.4.8), encoded by g.214943.CDS.3955 or g.214943.CDS.2444.
- ATP + dADP ⇌ ADP + dATP in the cytosol. Nucleoside-Diphosphate Kinase (ATP:dADP) (EC 2.7.4.6), encoded by g.214943.CDS.1873.
- ATP + dAMP(2-) ⇌ ADP + dADP in the cytosol. ATP:AMP Phosphotransferase Ec:2.7.4.11, encoded by g.214943.CDS.3771.
- GMP + 2 H+ + NADPH → IMP + NADP+ + Ammonium in the cytosol. GMP Reductase (EC 1.7.1.7), encoded by g.214943.CDS.3376.
- GMP + H2O → Guanosine + phosphate in the cytosol. 5-Nucleotidase (GMP) (EC 3.1.3.5), encoded by g.214943.CDS.3343.
- Guanosine + H2O → Guanine + D-ribose in the cytosol. Guanosine ribohydrolase (EC 3.2.2.1), encoded by g.214943.CDS.2178.
- Guanosine + H2O + H+ ⇌ Ammonium + xanthosine in the cytosol. Guanosine Aminohydrolase (EC 3.5.4.15), encoded by g.214943.CDS.4137.
- phosphate + xanthosine ⇌ alpha-D-Ribose 1-phosphate + Xanthine in the cytosol. Purine-Nucleoside Phosphorylase (Xanthosine) (EC 2.4.2.-, 2.4.2.1), encoded by (g.214943.CDS.3747 or g.214943.CDS.4771) or g.214943.CDS.1460.
- Adenosine + phosphate ⇌ Adenine + alpha-D-Ribose 1-phosphate in the cytosol. Purine-Nucleoside Phosphorylase (Adenosine) (EC 2.4.2.1), encoded by (g.214943.CDS.4771 or g.214943.CDS.3747) or g.214943.CDS.1460.
- H2O + xanthosine → D-ribose + Xanthine in the cytosol. Xanthosine hydrolase (EC 3.2.2.8), encoded by g.214943.CDS.2178.
- H2O + Xanthosine 5-phosphate → phosphate + xanthosine in the cytosol. 5-Nucleotidase (XMP) (EC 3.1.3.5), encoded by g.214943.CDS.3343.
- AMP + H2O → Adenine + alpha-D-Ribose 5-phosphate in the cytosol. AMP nucleosidase (EC 3.2.2.4), encoded by g.214943.CDS.502.
- P(1),P(4)-bis(5-adenosyl) tetraphosphate(4-) + H2O → 2 ADP + 2 H+ in the cytosol. Ap4A hydrolase (EC 3.6.1.41), encoded by g.214943.CDS.3461.
- H2O + adenosine 3,5-bismonophosphate(4-) → AMP + phosphate in the cytosol. 3, 5-Bisphosphate Nucleotidase (EC 3.1.3.7, 3.1.3.97), encoded by g.214943.CDS.2437.
- ATP + Cytidine → ADP + CMP + H+ in the cytosol. ATPcytidine 5-Phosphotransferase (EC 2.7.1.213, 2.7.1.48), encoded by g.214943.CDS.4652 or g.214943.CDS.3864.
- Cytidine + GTP → CMP + GDP + H+ in the cytosol. cytidine kinase (GTP) (EC 2.7.1.213, 2.7.1.48), encoded by g.214943.CDS.4652 or g.214943.CDS.3864.
- ATP + CMP ⇌ ADP + CDP in the cytosol. Cytidylate Kinase (CMP) (EC 2.7.4.14, 2.7.4.25), encoded by g.214943.CDS.4274.
- ATP + CDP ⇌ ADP + CTP in the cytosol. Nucleoside-Diphosphate Kinase (ATP:CDP) (EC 2.7.4.6), encoded by g.214943.CDS.1873.
- CTP + H2O + H+ → Ammonium + UTP in the cytosol. dCTP deaminase (EC 3.5.4.13), encoded by g.214943.CDS.4510.
- ATP + Ammonium + UTP → ADP + CTP + 2 H+ + phosphate in the cytosol. CTP Synthase (NH3) (EC 6.3.4.2), encoded by (g.214943.CDS.1335 or g.214943.CDS.3780) or g.214943.CDS.2284.
- CTP + Reduced thioredoxin → dCTP + H2O + Oxidized thioredoxin in the cytosol. ribonucleoside-triphosphate reductase (CTP) (EC 1.17.4.2), encoded by g.214943.CDS.3878.
- Cytidine + UTP → CMP + H+ + UDP in the cytosol. UTPcytidine 5-phosphotransferase (EC 2.7.1.48), encoded by g.214943.CDS.4652 or g.214943.CDS.3864.
- ATP + UDP ⇌ ADP + UTP in the cytosol. Nucleoside-Diphosphate Kinase (ATP:UDP) (EC 2.7.4.6), encoded by g.214943.CDS.1873.
- Reduced thioredoxin + UTP → dUTP + H2O + Oxidized thioredoxin in the cytosol. ribonucleoside-triphosphate reductase (UTP) (EC 1.17.4.2), encoded by g.214943.CDS.3878.
- CDP + Reduced thioredoxin → dCDP + H2O + Oxidized thioredoxin in the cytosol. Ribonucleoside-Diphosphate Reductase (CDP) (EC 1.17.4.1), encoded by g.214943.CDS.203 or g.214943.CDS.327.
- ATP + dGMP ⇌ ADP + dGDP in the cytosol. Deoxyguanylate Kinase (dGMP:ATP) (EC 2.7.4.12, 2.7.4.13, 2.7.4.8), encoded by (g.214943.CDS.2444 or g.214943.CDS.3955) or (g.214943.CDS.3955 or g.214943.CDS.2444).
- ATP + dGDP ⇌ ADP + dGTP in the cytosol. Nucleoside-Diphosphate Kinase (ATP:dGDP) (EC 2.7.4.6), encoded by g.214943.CDS.1873.
- dGTP + H2O → Deoxyguanosine + triphosphate(5-) in the cytosol. Nucleoside triphosphate tripolyhydrolase (EC 3.1.5.1), encoded by g.214943.CDS.3147.
- AMP + triphosphate(5-) ⇌ ADP + Diphosphate in the cytosol. adenylate kinase (Inorganic triphosphate) (EC 2.7.4.3), encoded by g.214943.CDS.3771.
- ATP + Deoxyuridine → ADP + dUMP + H+ in the cytosol. Deoxyuridine Kinase (ATP:Deoxyuridine) (EC 2.7.1.145, 2.7.1.21), encoded by g.214943.CDS.716.
- dUMP + 5,10-Methylenetetrahydrofolate → 7,8-Dihydrofolate + dTMP in the cytosol. Thymidylate Synthase (EC 2.1.1.45), encoded by g.214943.CDS.1753.
- ATP + dTMP → ADP + dTDP in the cytosol. DTMP Kinase (EC 2.7.4.12, 2.7.4.13, 2.7.4.9), encoded by g.214943.CDS.4434.
- ATP + dTDP ⇌ ADP + dTTP in the cytosol. Nucleoside-Diphosphate Kinase (ATP:dTDP) (EC 2.7.4.6), encoded by g.214943.CDS.1873.
- ATP + dUMP ⇌ ADP + dUDP in the cytosol. ATP:dUMP Phosphotransferase (EC 3.2.1.18), encoded by g.214943.CDS.1420 or (g.214943.CDS.2444 or g.214943.CDS.3955).
- Deoxyuridine + phosphate ⇌ 2-Deoxy-D-ribose 1-phosphate + uracil in the cytosol. Deoxyuridine Phosphorylase (EC 2.4.2.1, 2.4.2.2, 2.4.2.3, 2.4.2.4), encoded by g.214943.CDS.4771 or g.214943.CDS.3747.
- Guanosine 3-diphosphate 5-triphosphate + H2O → H+ + phosphate + Guanosine 3,5-bis(diphosphate) in the cytosol. guanosine-5-triphosphate,3-diphosphate diphosphatase (EC 3.6.1.40), encoded by g.214943.CDS.2421.
- H2O + Guanosine 3,5-bis(diphosphate) → GDP + Diphosphate in the cytosol. guanosine-3,5-bis(diphosphate) 3-diphosphatase (EC 3.1.7.2), encoded by g.214943.CDS.2695.
- H2O + Inosine → Hypoxanthine + D-ribose in the cytosol. Inosine hydrolase (EC 3.2.2.8), encoded by g.214943.CDS.2178.
- H2O + Hypoxanthine + NAD+ → H+ + NADH + Xanthine in the cytosol. hypoxanthine dehydrogenase (EC 1.17.1.4), encoded by g.214943.CDS.1906 or g.214943.CDS.1852.
- ATP + GDP ⇌ ADP + GTP in the cytosol. Nucleoside-Diphosphate Kinase (ATP:GDP) (EC 2.7.4.6), encoded by g.214943.CDS.1873.
- dAMP(2-) + H2O → 2-deoxyadenosine + phosphate in the cytosol. 5-Nucleotidase (dAMP) (EC 3.1.3.5, 3.1.3.89), encoded by g.214943.CDS.3343.
- 2-deoxyadenosine + H2O + H+ → Deoxyinosine + Ammonium in the cytosol. Deoxyadenosine Deaminase (EC 3.5.4.4), encoded by g.214943.CDS.972 or g.214943.CDS.4242.
- AMP + H2O → Adenosine + phosphate in the cytosol. 5-Nucleotidase (AMP) (EC 3.1.3.5), encoded by g.214943.CDS.3343.
- Adenosine + ATP → ADP + AMP + H+ in the cytosol. Adenosine Kinase (EC 2.7.1.20, 2.7.1.74), encoded by g.214943.CDS.3865.
- dGMP + H2O → Deoxyguanosine + phosphate in the cytosol. 5-Nucleotidase (dGMP) (EC 3.1.3.5, 3.1.3.89), encoded by g.214943.CDS.3343.
- 3,5-cyclic GMP(1-) + H2O → GMP + H+ in the cytosol. 3, 5-Cyclic-Nucleotide Phosphodiesterase (EC 3.1.4.17, 3.1.4.35), encoded by g.214943.CDS.1766 or g.214943.CDS.3136.
- ADP + Reduced thioredoxin → dADP + H2O + Oxidized thioredoxin in the cytosol. Ribonucleoside-Diphosphate Reductase (ADP) (EC 1.17.4.1), encoded by g.214943.CDS.203 or g.214943.CDS.327.
- GDP + Reduced thioredoxin → dGDP + H2O + Oxidized thioredoxin in the cytosol. Ribonucleoside-Diphosphate Reductase (GDP) (EC 1.17.4.1), encoded by g.214943.CDS.203 or g.214943.CDS.327.
- Reduced thioredoxin + UDP → dUDP + H2O + Oxidized thioredoxin in the cytosol. Ribonucleoside-Diphosphate Reductase (UDP) (EC 1.17.4.1), encoded by g.214943.CDS.203 or g.214943.CDS.327.
- ATP + Reduced thioredoxin → dATP + H2O + Oxidized thioredoxin in the cytosol. ribonucleoside-triphosphate reductase (ATP) (EC 1.17.4.2), encoded by g.214943.CDS.3878.
- GTP + Reduced thioredoxin → dGTP + H2O + Oxidized thioredoxin in the cytosol. ribonucleoside-triphosphate reductase (GTP) (EC 1.17.4.2), encoded by g.214943.CDS.3878.
- ATP + H+ + sulfate → 5-adenylyl sulfate(2-) + Diphosphate in the cytosol. Sulfate Adenylyltransferase (EC 2.7.7.4), encoded by g.214943.CDS.3067 or g.214943.CDS.3676.
- 5-adenylyl sulfate(2-) + ATP → ADP + H+ + Phosphoadenosine phosphosulfate in the cytosol. Adenylyl-Sulfate Kinase (EC 2.7.1.25), encoded by g.214943.CDS.3749.
- ATP + Thymidine → ADP + dTMP + H+ in the cytosol. Thymidine Kinase (ATP:Thymidine) (EC 2.7.1.145, 2.7.1.21), encoded by g.214943.CDS.716.
- ATP + UMP ⇌ ADP + UDP in the cytosol. UMP Kinase (EC 2.7.4.14, 2.7.4.22, 2.7.4.4), encoded by g.214943.CDS.1420 or g.214943.CDS.3771 or (g.214943.CDS.3955 or g.214943.CDS.2444).
- Cytidine + ITP(3-) → CMP + H+ + IDP(3-) in the cytosol. ITPcytidine 5-phosphotransferase (EC 2.7.4.14), encoded by g.214943.CDS.4274 or g.214943.CDS.3864.
- ATP + IDP(3-) ⇌ ADP + ITP(3-) in the cytosol. Nucleoside-Diphosphate Kinase (ATP:IDP) (EC 2.7.4.6), encoded by g.214943.CDS.1873.